Thiamine diphosphate biosynthesis in Balnearium lithotrophicum

Class: Cofactor biosynthesis. Proteins placed by automatic annotation (unreviewed entries).

Sub-pathway: thiamine phosphate from 4-amino-2-methyl-5-diphosphomethylpyrimidine and 4-methyl-5-(2-phosphoethyl)-thiazole
Step 1 of 1: thiamine phosphate synthase (EC 2.5.1.3). Genes: thiE (SAMN06269117_10773, A0A521BTE6)
  2-[(2R,5Z)-2-carboxy-4-methylthiazol-5(2H)-ylidene]ethyl phosphate + 4-amino-2-methyl-5-(diphosphooxymethyl)pyrimidine + 2 H(+) = thiamine phosphate + CO2 + diphosphate [RHEA:47844]
  4-methyl-5-(2-phosphooxyethyl)-thiazole + 4-amino-2-methyl-5-(diphosphooxymethyl)pyrimidine + H(+) = thiamine phosphate + diphosphate [RHEA:22328]
  2-(2-carboxy-4-methylthiazol-5-yl)ethyl phosphate + 4-amino-2-methyl-5-(diphosphooxymethyl)pyrimidine + 2 H(+) = thiamine phosphate + CO2 + diphosphate [RHEA:47848]

Sub-pathway: thiamine diphosphate from thiamine phosphate
Step 1 of 1: thiamine-phosphate kinase (EC 2.7.4.16). Genes: thiL (SAMN06269117_11610, A0A521CYY9)
  thiamine phosphate + ATP = thiamine diphosphate + ADP [RHEA:15913]

Not placed at a step:
Member: phosphomethylpyrimidine synthase (EC 4.1.99.17). Genes: thiC (SAMN06269117_11729, A0A521D5L9)
  5-amino-1-(5-phospho-beta-D-ribosyl)imidazole + S-adenosyl-L-methionine = 4-amino-2-methyl-5-(phosphooxymethyl)pyrimidine + CO + 5'-deoxyadenosine + formate + L-methionine + 3 H(+) [RHEA:24840]
Member: sulfide-dependent adenosine diphosphate thiazole synthase (EC 2.4.2.59). Genes: thi4 (SAMN06269117_11730, A0A521D5P4)
  hydrogen sulfide + glycine + NAD(+) = ADP-5-ethyl-4-methylthiazole-2-carboxylate + nicotinamide + 3 H2O + H(+) [RHEA:55704]
